Organism: Pyrococcus yayanosii CH1. Proteins placed by automatic annotation (unreviewed entries).

Other members. Genes: PYCH_02670 (F8AGJ5)

Pathway: L-methionine biosynthesis via de novo pathway (amino-acid biosynthesis) in Pyrococcus yayanosii CH1.
